ecModel (Yeast-Species-GEMs, ec_Komagataella_pastoris_GEM): AGE-RAGE signaling pathway in diabetic complications
Organism: Komagataella pastoris (genes given as their S. cerevisiae orthologs)
16 reactions and 1 gene.

1. PI 4,5-P2 phospholipase C (1-16:0, 2-16:1), cytoplasm (No1)
   H2O + 1-phosphatidyl-1D-myo-inositol 4,5-bisphosphate (1-16:0, 2-16:1) + 3.2023e-07 prot_P32383 → H+ + diglyceride (1-16:0, 2-16:1) + 1D-myo-inositol 1,4,5-trisphosphate  (cytoplasm)
   Genes: PLC1

2. PI 4,5-P2 phospholipase C (1-16:1, 2-16:1), cytoplasm (No1)
   H2O + 1-phosphatidyl-1D-myo-inositol 4,5-bisphosphate (1-16:1, 2-16:1) + 3.2023e-07 prot_P32383 → H+ + 1D-myo-inositol 1,4,5-trisphosphate + diglyceride (1-16:1, 2-16:1)  (cytoplasm)
   Genes: PLC1

3. PI 4,5-P2 phospholipase C (1-18:0, 2-16:1), cytoplasm (No1)
   H2O + 1-phosphatidyl-1D-myo-inositol 4,5-bisphosphate (1-18:0, 2-16:1) + 3.2023e-07 prot_P32383 → H+ + 1D-myo-inositol 1,4,5-trisphosphate + diglyceride (1-18:0, 2-16:1)  (cytoplasm)
   Genes: PLC1

4. PI 4,5-P2 phospholipase C (1-18:1, 2-16:1), cytoplasm (No1)
   H2O + 1-phosphatidyl-1D-myo-inositol 4,5-bisphosphate (1-18:1, 2-16:1) + 3.2023e-07 prot_P32383 → H+ + 1D-myo-inositol 1,4,5-trisphosphate + diglyceride (1-18:1, 2-16:1)  (cytoplasm)
   Genes: PLC1

5. PI 4,5-P2 phospholipase C (1-16:0, 2-18:1), cytoplasm (No1)
   H2O + 1-phosphatidyl-1D-myo-inositol 4,5-bisphosphate (1-16:0, 2-18:1) + 3.2023e-07 prot_P32383 → H+ + 1D-myo-inositol 1,4,5-trisphosphate + diglyceride (1-16:0, 2-18:1)  (cytoplasm)
   Genes: PLC1

6. PI 4,5-P2 phospholipase C (1-16:1, 2-18:1), cytoplasm (No1)
   H2O + 1-phosphatidyl-1D-myo-inositol 4,5-bisphosphate (1-16:1, 2-18:1) + 3.2023e-07 prot_P32383 → H+ + 1D-myo-inositol 1,4,5-trisphosphate + diglyceride (1-16:1, 2-18:1)  (cytoplasm)
   Genes: PLC1

7. PI 4,5-P2 phospholipase C (1-18:0, 2-18:1), cytoplasm (No1)
   H2O + 1-phosphatidyl-1D-myo-inositol 4,5-bisphosphate (1-18:0, 2-18:1) + 3.2023e-07 prot_P32383 → H+ + 1D-myo-inositol 1,4,5-trisphosphate + diglyceride (1-18:0, 2-18:1)  (cytoplasm)
   Genes: PLC1

8. PI 4,5-P2 phospholipase C (1-18:1, 2-18:1), cytoplasm (No1)
   H2O + 1-phosphatidyl-1D-myo-inositol 4,5-bisphosphate (1-18:1, 2-18:1) + 3.2023e-07 prot_P32383 → H+ + 1D-myo-inositol 1,4,5-trisphosphate + diglyceride (1-18:1, 2-18:1)  (cytoplasm)
   Genes: PLC1

9. PI 4,5-P2 phospholipase C (1-16:0, 2-16:1), nucleus (No1)
   H2O [nucleus] + 1-phosphatidyl-1D-myo-inositol 4,5-bisphosphate (1-16:0, 2-16:1) [nucleus] + 3.2023e-07 prot_P32383 [cytoplasm] → 1D-myo-inositol 1,4,5-trisphosphate [nucleus] + H+ [nucleus] + diglyceride (1-16:0, 2-16:1) [nucleus]
   Genes: PLC1

10. PI 4,5-P2 phospholipase C (1-16:1, 2-16:1), nucleus (No1)
   H2O [nucleus] + 1-phosphatidyl-1D-myo-inositol 4,5-bisphosphate (1-16:1, 2-16:1) [nucleus] + 3.2023e-07 prot_P32383 [cytoplasm] → 1D-myo-inositol 1,4,5-trisphosphate [nucleus] + H+ [nucleus] + diglyceride (1-16:1, 2-16:1) [nucleus]
   Genes: PLC1

11. PI 4,5-P2 phospholipase C (1-18:0, 2-16:1), nucleus (No1)
   H2O [nucleus] + 1-phosphatidyl-1D-myo-inositol 4,5-bisphosphate (1-18:0, 2-16:1) [nucleus] + 3.2023e-07 prot_P32383 [cytoplasm] → 1D-myo-inositol 1,4,5-trisphosphate [nucleus] + H+ [nucleus] + diglyceride (1-18:0, 2-16:1) [nucleus]
   Genes: PLC1

12. PI 4,5-P2 phospholipase C (1-18:1, 2-16:1), nucleus (No1)
   H2O [nucleus] + 1-phosphatidyl-1D-myo-inositol 4,5-bisphosphate (1-18:1, 2-16:1) [nucleus] + 3.2023e-07 prot_P32383 [cytoplasm] → 1D-myo-inositol 1,4,5-trisphosphate [nucleus] + H+ [nucleus] + diglyceride (1-18:1, 2-16:1) [nucleus]
   Genes: PLC1

13. PI 4,5-P2 phospholipase C (1-16:0, 2-18:1), nucleus (No1)
   H2O [nucleus] + 1-phosphatidyl-1D-myo-inositol 4,5-bisphosphate (1-16:0, 2-18:1) [nucleus] + 3.2023e-07 prot_P32383 [cytoplasm] → 1D-myo-inositol 1,4,5-trisphosphate [nucleus] + H+ [nucleus] + diglyceride (1-16:0, 2-18:1) [nucleus]
   Genes: PLC1

14. PI 4,5-P2 phospholipase C (1-16:1, 2-18:1), nucleus (No1)
   H2O [nucleus] + 1-phosphatidyl-1D-myo-inositol 4,5-bisphosphate (1-16:1, 2-18:1) [nucleus] + 3.2023e-07 prot_P32383 [cytoplasm] → 1D-myo-inositol 1,4,5-trisphosphate [nucleus] + H+ [nucleus] + diglyceride (1-16:1, 2-18:1) [nucleus]
   Genes: PLC1

15. PI 4,5-P2 phospholipase C (1-18:0, 2-18:1), nucleus (No1)
   H2O [nucleus] + 1-phosphatidyl-1D-myo-inositol 4,5-bisphosphate (1-18:0, 2-18:1) [nucleus] + 3.2023e-07 prot_P32383 [cytoplasm] → 1D-myo-inositol 1,4,5-trisphosphate [nucleus] + H+ [nucleus] + diglyceride (1-18:0, 2-18:1) [nucleus]
   Genes: PLC1

16. PI 4,5-P2 phospholipase C (1-18:1, 2-18:1), nucleus (No1)
   H2O [nucleus] + 1-phosphatidyl-1D-myo-inositol 4,5-bisphosphate (1-18:1, 2-18:1) [nucleus] + 3.2023e-07 prot_P32383 [cytoplasm] → 1D-myo-inositol 1,4,5-trisphosphate [nucleus] + H+ [nucleus] + diglyceride (1-18:1, 2-18:1) [nucleus]
   Genes: PLC1